# Protein biosynthesis > ribosome biogenesis > large ribosomal subunit (LSU) > LSU processome > pre-60S ribosomal subunit nuclear export > NOC export complexes > component NOC3

Organism: Calamus simplicifolius
Source: MapMan bin assignment (PLAZA 5.0)

Genes assigned to this bin (1):
- CALSI_Maker00002899

Identifier: 17.1.2.2.2.1.3
Parent bin: Protein biosynthesis > ribosome biogenesis > large ribosomal subunit (LSU) > LSU processome > pre-60S ribosomal subunit nuclear export > NOC export complexes
